One subsystem of Gut microbiome atlas model msp_1326, a genome-scale metabolic model of unclassified Mitsuokella (metagenomic species pangenome msp_1326): 8 reactions.
The model file names no subsystems; reactions are grouped by the subsystem or pathway that their identifiers have in BiGG, VMH, KEGG or MetaCyc, so a group may be only a fragment of its pathway.

1. UDP-N-acetylmuramoyl-L-alanyl-D-glutamyl-L-lysine:alanyl-D-alanine, EC 6.3.2.10
   ATP + Ala-Ala + UDP-N-acetylmuramoyl-L-alanyl-D-glutamyl-L-lysine → ADP + Phosphate + H+ + UDP-N-acetylmuramoyl-L-alanyl-D-glutamyl-L-lysyl-D-alanyl-D-alanine  (cytosol)

2. UDP-N-acetylmuramoyl-L-alanyl-D-glutamyl-L-lysine:alanyl-D-alanine, EC 6.3.2.10
   ATP + Ala-Ala + UDP-N-acetylmuramoyl-L-alanyl-gamma-D-glutamyl-L-lysine → ADP + Phosphate + H+ + UDPMurAc(oyl-L-Ala-D-gamma-Glu-L-Lys-D-Ala-D-Ala)  (cytosol)

3. UDPMurAc(oyl-L-Ala-D-gamma-Glu-L-Lys-D-Ala-D-Ala):undecaprenyl-, EC 2.7.8.13
   Undecaprenylphosphate + UDPMurAc(oyl-L-Ala-D-gamma-Glu-L-Lys-D-Ala-D-Ala) ⇌ UMP + MurAc(oyl-L-Ala-D-gamma-Glu-L-Lys-D-Ala-D-Ala)-diphospho- undecaprenol  (cytosol)

4. UDPMurAc(oyl-L-Ala-D-gamma-Glu-L-Lys-D-Ala-D-Ala):undecaprenyl-, EC 2.7.8.13
   Undecaprenylphosphate + UDP-N-acetylmuramoyl-L-alanyl-D-glutamyl-6-carboxy-L-lysyl-D-alanyl- D-alanine ⇌ UMP + Undecaprenyl-diphospho-N-acetylmuramoyl-L-alanyl-D-glutamyl-meso-2-6-diaminopimeloyl-D-alanyl-D-alanine  (cytosol)

5. UDP-N-acetylglucosamine-N-acetylmuramyl-(pentapeptide)pyrophosphoryl-undecaprenol N-acetylglucosamine transferase, EC 2.4.1.227
   UDP-N-acetylglucosamine + Undecaprenyl-diphospho-N-acetylmuramoyl-L-alanyl-D-glutamyl-meso-2-6-diaminopimeloyl-D-alanyl-D-alanine ⇌ UDP + Undecaprenyl-diphospho-N-acetylmuramoyl--N-acetylglucosamine-L-ala-D-glu-meso-2-6-diaminopimeloyl-D-ala-D-ala  (cytosol)

6. UDP-N-acetylglucosamine-N-acetylmuramyl-(pentapeptide)pyrophosphoryl-undecaprenol N-acetylglucosamine transferase, EC 2.4.1.227
   UDP-N-acetylglucosamine + MurAc(oyl-L-Ala-D-gamma-Glu-L-Lys-D-Ala-D-Ala)-diphospho- undecaprenol ⇌ UDP + Undecaprenyl-diphospho-N-acetylmuramoyl-(N-acetylglucosamine)-L-alanyl-gamma-D-glutamyl-L-lysyl-D-alanyl-D-alanine  (cytosol)

7. Undecaprenyl-diphospho-N-acetylmuramoyl-(N-acetylglucosamine)-, EC 6.3.1.2
   ATP + NH3 + Undecaprenyl-diphospho-N-acetylmuramoyl-(N-acetylglucosamine)-L-alanyl-gamma-D-glutamyl-L-lysyl-D-alanyl-D-alanine → ADP + Phosphate + H+ + Undecaprenyl-diphospho-N-acetylmuramoyl-(N-acetylglucosamine)-L-alanyl-D-isoglutaminyl-L-lysyl-D-alanyl-D-alanine  (cytosol)

8. Undecaprenyl-diphosphate phosphohydrolase, EC 3.6.1.27
   H2O + Bactoprenyl diphosphate → Phosphate + H+ + Undecaprenylphosphate  (cytosol)

Subsystem: Peptidoglycan biosynthesis